# RNA biosynthesis > transcriptional regulation > C2C2 transcription factor superfamily

Organism: Oropetium thomaeum
Source: MapMan bin assignment (PLAZA 5.0)

RNA biosynthesis > transcriptional regulation > C2C2 transcription factor superfamily > transcription factor (BBX-DBB) (8):
Ot_Chr2_g16369, Ot_Chr10_g25001, Ot_Chr1_g02894, Ot_Chr6_g12237, Ot_Chr2_g06589, Ot_Chr5_g03204, Ot_Chr3_g17955, Ot_Chr1_g02699

RNA biosynthesis > transcriptional regulation > C2C2 transcription factor superfamily > transcription factor (BBX-CO) (11):
Ot_Chr4_g08024, Ot_Chr1_g19136, Ot_Chr2_g16131, Ot_Chr7_g10279, Ot_Chr1_g14345, Ot_Chr2_g16034, Ot_Chr9_g14652, Ot_Chr1_g02724, Ot_Chr1_g19194, Ot_Chr2_g16080, Ot_Chr6_g12006

RNA biosynthesis > transcriptional regulation > C2C2 transcription factor superfamily > GATA trancription factor families (25):
Ot_Chr10_gn30035, Ot_Chr1_g02893, Ot_Chr1_g04570, Ot_Chr1_g18920, Ot_Chr1_g19955, Ot_Chr1_g20007, Ot_Chr2_g10848, Ot_Chr2_g16269, Ot_Chr2_g17587, Ot_Chr3_g11698, Ot_Chr3_g12472, Ot_Chr3_g22321, Ot_Chr3_gn33540, Ot_Chr4_g00057, Ot_Chr4_g08179, Ot_Chr4_g21289, Ot_Chr4_g24817, Ot_Chr5_g02993, Ot_Chr5_g03599, Ot_Chr5_g03775, Ot_Chr5_g03850, Ot_Chr6_g12234, Ot_Chr6_g12269, Ot_Chr6_g26289, Ot_Chr7_gn37662

RNA biosynthesis > transcriptional regulation > C2C2 transcription factor superfamily > transcription factor (YABBY) (8):
Ot_Chr10_g18283, Ot_Chr1_g02879, Ot_Chr1_g09450, Ot_Chr4_g00507, Ot_Chr4_gn35529, Ot_Chr6_gn36932, Ot_Chr7_g16599, Ot_Chr7_gn37809

RNA biosynthesis > transcriptional regulation > C2C2 transcription factor superfamily > transcription factor (DOF) (29):
Ot_Chr10_g18132, Ot_Chr10_g21812, Ot_Chr1_g09356, Ot_Chr1_g19173, Ot_Chr1_g20964, Ot_Chr1_g21158, Ot_Chr2_g05597, Ot_Chr3_g07378, Ot_Chr3_g09689, Ot_Chr3_g11636, Ot_Chr3_g12571, Ot_Chr3_g12894, Ot_Chr3_g18025, Ot_Chr4_g00209, Ot_Chr4_g00966, Ot_Chr4_g07669, Ot_Chr4_g08458, Ot_Chr4_g23711, Ot_Chr4_gn35099, Ot_Chr5_g04977, Ot_Chr5_g15315, Ot_Chr5_gn36158, Ot_Chr6_g01411, Ot_Chr6_gn37141, Ot_Chr6_gn37198,
Ot_Chr7_g10168, Ot_Chr7_g13431, Ot_Chr9_g13973, Ot_Chr9_g20330

Identifier: 15.5.1
Parent bin: RNA biosynthesis > transcriptional regulation
Child terms with annotated genes: RNA biosynthesis > transcriptional regulation > C2C2 transcription factor superfamily > transcription factor (BBX-DBB) (8); RNA biosynthesis > transcriptional regulation > C2C2 transcription factor superfamily > transcription factor (BBX-CO) (11); RNA biosynthesis > transcriptional regulation > C2C2 transcription factor superfamily > GATA trancription factor families (25); RNA biosynthesis > transcriptional regulation > C2C2 transcription factor superfamily > transcription factor (YABBY) (8); RNA biosynthesis > transcriptional regulation > C2C2 transcription factor superfamily > transcription factor (DOF) (29)
